PpGpp biosynthesis in Mycolicibacterium pulveris

Class: Purine metabolism. Proteins placed by automatic annotation (unreviewed entries).

Sub-pathway: ppGpp from GTP
Step 1 of 2: GTP diphosphokinase (EC 2.7.6.5). Genes: relA (MPUL_52900, A0A7I7URS2)
  GTP + ATP = guanosine 3'-diphosphate 5'-triphosphate + AMP [RHEA:22088]
